One subsystem of EMBL GEMs Corynebacterium lipophiloflavum DSM 44291, a genome-scale metabolic model of Corynebacterium lipophiloflavum DSM 44291: 3 reactions and 3 genes.
The model file names no subsystems; reactions are grouped by the subsystem or pathway that their identifiers have in BiGG, VMH, KEGG or MetaCyc, so a group may be only a fragment of its pathway.

1. Glycolate oxidase, EC 1.1.3.15
   Glycolate + O2 → Glyoxylate + Hydrogen peroxide  (cytosol)
   Genes: WP_006840679.1

2. Glyoxylate oxidase
   Glyoxylate + H2O + NAD+ → 2 H+ + NADH + Oxalate  (cytosol)
   Genes: WP_006840497.1

3. Serine-glyoxilate aminotransferase, EC 2.6.1.45
   Glyoxylate + L-Serine ⇌ Glycine + Hydroxypyruvate  (cytosol)
   Genes: WP_006839184.1

Subsystem: Glyoxylate and dicarboxylate metabolism